phaeogem Fistulifera solaris: L-dopa and L-dopachrome biosynthesis
Organism: Fistulifera solaris
3 reactions and 2 genes.

1. L-Tyrosine,L-dopa:oxygen oxidoreductase
   L-tyrosine + dioxygen => dopaquinone + H2O  (cytosol)
   Genes: FisN_21Lh204 and FisN_21Hh204

2. rxn02609
   dopaquinone + leucodopachrome => L-dopachrome + L-dopa  (cytosol)

3. rxn11972
   dopaquinone => H+ + leucodopachrome  (cytosol)